CTP biosynthesis via salvage pathway in Hathewaya histolytica

Class: Pyrimidine metabolism. Proteins placed by automatic annotation (unreviewed entries).

Sub-pathway: CTP from cytidine
Step 1 of 3: uridine/cytidine kinase (EC 2.7.1.48). Genes: udk (NCTC503_01587, A0A4U9RIJ5)
  cytidine + ATP = CMP + ADP + H(+) [RHEA:24674]
  uridine + ATP = UMP + ADP + H(+) [RHEA:16825]
